# Exopolysaccharide biosynthesis - Aerococcus tenax
KEGG pathway atj00543
Organism: Aerococcus tenax (Prokaryotes > Bacteria > Bacilli > Aerococcus)
Derived from the reference map by orthology, which does not show that the pathway is active here.
Class: Metabolism > Glycan biosynthesis and metabolism

## Genes
- epsC (DBT50_005385): serine O-acetyltransferase EpsC [K00640; EC 2.3.1.30]
